Ribosome - Mycobacterium malmoense
KEGG pathway mmam03010
Organism: Mycobacterium malmoense (Prokaryotes > Bacteria > Actinomycetota > Mycobacterium)
Genes are placed on KEGG's reference pathway by orthology. The organism may not use every step.
Class: Genetic Information Processing > Translation

Genes
* rpsA (K3U93_11205): 30S ribosomal protein S1 [K02945]
* rpsB (K3U93_08065): 30S ribosomal protein S2 [K02967]
* rpsC (K3U93_04390): 30S ribosomal protein S3 [K02982]
* rpsD (K3U93_04685): 30S ribosomal protein S4 [K02986]
* rpsE (K3U93_04465): 30S ribosomal protein S5 [K02988]
* rpsF (K3U93_00280): 30S ribosomal protein S6 [K02990]
* rpsG (K3U93_04215): 30S ribosomal protein S7 [K02992]
* rpsH (K3U93_04450): 30S ribosomal protein S8 [K02994]
* rpsI (K3U93_04750): 30S ribosomal protein S9 [K02996]
* rpsJ (K3U93_04355): 30S ribosomal protein S10 [K02946]
* rpsK (K3U93_04680): 30S ribosomal protein S11 [K02948]
* rpsL (K3U93_04210): 30S ribosomal protein S12 [K02950]
* rpsM (K3U93_04675): 30S ribosomal protein S13 [K02952]
* rpsN (K3U93_22200): 30S ribosomal protein S14 [K02954]
* K3U93_04445: type Z 30S ribosomal protein S14 [K02954]
* rpsO (K3U93_08520): 30S ribosomal protein S15 [K02956]
* rpsP (K3U93_07965): 30S ribosomal protein S16 [K02959]
* rpsQ (K3U93_04405): 30S ribosomal protein S17 [K02961]
* rpsR (K3U93_22205): 30S ribosomal protein S18 [K02963]
* rpsR (K3U93_00290): 30S ribosomal protein S18 [K02963]
* rpsS (K3U93_04380): 30S ribosomal protein S19 [K02965]
* rpsT (K3U93_15950): 30S ribosomal protein S20 [K02968]
* rplA (K3U93_04055): 50S ribosomal protein L1 [K02863]
* rplB (K3U93_04375): 50S ribosomal protein L2 [K02886]
* rplC (K3U93_04360): 50S ribosomal protein L3 [K02906]
* rplD (K3U93_04365): 50S ribosomal protein L4 [K02926]
* rplE (K3U93_04440): 50S ribosomal protein L5 [K02931]
* rplF (K3U93_04455): 50S ribosomal protein L6 [K02933]
* rplL (K3U93_04140): 50S ribosomal protein L7/L12 [K02935]
* rplI (K3U93_00295): 50S ribosomal protein L9 [K02939]
* rplJ (K3U93_04135): 50S ribosomal protein L10 [K02864]
* rplK (K3U93_04050): 50S ribosomal protein L11 [K02867]
* rplM (K3U93_04745): 50S ribosomal protein L13 [K02871]
* rplN (K3U93_04430): 50S ribosomal protein L14 [K02874]
* rplO (K3U93_04475): 50S ribosomal protein L15 [K02876]
* rplP (K3U93_04395): 50S ribosomal protein L16 [K02878]
* rplQ (K3U93_04695): 50S ribosomal protein L17 [K02879]
* rplR (K3U93_04460): 50S ribosomal protein L18 [K02881]
* rplS (K3U93_07990): 50S ribosomal protein L19 [K02884]
* rplT (K3U93_11310): 50S ribosomal protein L20 [K02887]
* rplU (K3U93_16145): 50S ribosomal protein L21 [K02888]
* rplV (K3U93_04385): 50S ribosomal protein L22 [K02890]
* rplW (K3U93_04370): 50S ribosomal protein L23 [K02892]
* rplX (K3U93_04435): 50S ribosomal protein L24 [K02895]
* K3U93_19410: 50S ribosomal protein L25/general stress protein Ctc [K02897]
* rpmA (K3U93_16140): 50S ribosomal protein L27 [K02899]
* rpmB (K3U93_22190): 50S ribosomal protein L28 [K02902]
* rpmB (K3U93_07680): 50S ribosomal protein L28 [K02902]
* rpmC (K3U93_04400): 50S ribosomal protein L29 [K02904]
* rpmD (K3U93_04470): 50S ribosomal protein L30 [K02907]
* rpmE (K3U93_17555): 50S ribosomal protein L31 [K02909]
* K3U93_22180: type B 50S ribosomal protein L31 [K02909]
* rpmF (K3U93_19775): 50S ribosomal protein L32 [K02911]
* rpmG (K3U93_22195): 50S ribosomal protein L33 [K02913]
* rpmG (K3U93_04015): 50S ribosomal protein L33 [K02913]
* rpmH (K3U93_24630): 50S ribosomal protein L34 [K02914]
* rpmI (K3U93_11305): 50S ribosomal protein L35 [K02916]
* rpmJ (K3U93_04670): 50S ribosomal protein L36 [K02919]
* K3U93_17470: 16S ribosomal RNA [K01977]
* K3U93_17465: 23S ribosomal RNA [K01980]
* rrf (K3U93_17460): 5S ribosomal RNA [K01985]
